Chorismate biosynthesis in Marinomonas communis

Class: Metabolic intermediate biosynthesis. Proteins placed by automatic annotation (unreviewed entries).

Sub-pathway: chorismate from D-erythrose 4-phosphate and phosphoenolpyruvate
Step 1 of 7: 3-deoxy-7-phosphoheptulonate synthase (EC 2.5.1.54). Genes: C8D85_0501 (A0A4R6XD87)
  D-erythrose 4-phosphate + phosphoenolpyruvate + H2O = 7-phospho-2-dehydro-3-deoxy-D-arabino-heptonate + phosphate [RHEA:14717]
Step 2 of 7: 3-dehydroquinate synthase (EC 4.2.3.4). Genes: aroB (C8D85_3190, A0A4V3DFR1)
  7-phospho-2-dehydro-3-deoxy-D-arabino-heptonate = 3-dehydroquinate + phosphate [RHEA:21968]
Step 3 of 7: 3-dehydroquinate dehydratase (EC 4.2.1.10). Genes: aroQ (C8D85_2492, A0A4R6XAC2)
  3-dehydroquinate = 3-dehydroshikimate + H2O [RHEA:21096]
Step 4 of 7: shikimate dehydrogenase (NADP(+)) (EC 1.1.1.25). Genes: aroE (C8D85_1773, A0A4R6X9J4), aroE (C8D85_1636, A0A4R6XB61)
  shikimate + NADP(+) = 3-dehydroshikimate + NADPH + H(+) [RHEA:17737]
Step 5 of 7: shikimate kinase (EC 2.7.1.71). Genes: aroK (C8D85_3191, A0A4R6WYD8)
  shikimate + ATP = 3-phosphoshikimate + ADP + H(+) [RHEA:13121]
Step 6 of 7: 3-phosphoshikimate 1-carboxyvinyltransferase (EC 2.5.1.19). Genes: aroA (C8D85_0443, A0A4R6XAL2)
  3-phosphoshikimate + phosphoenolpyruvate = 5-O-(1-carboxyvinyl)-3-phosphoshikimate + phosphate [RHEA:21256]
Step 7 of 7: chorismate synthase (EC 4.2.3.5). Genes: aroC (C8D85_0424, A0A4R6XBR3)
  5-O-(1-carboxyvinyl)-3-phosphoshikimate = chorismate + phosphate [RHEA:21020]
